A KEGG organism pathway
Organism: Schistosoma mansoni (Eukaryotes > Animals > other Protostomes > Flatworms)
Derived from the reference map by orthology, which does not show that the pathway is active here.

Reactions:
  (R)-4'-Phosphopantothenoyl-L-cysteine => Pantetheine 4'-phosphate. (R)-4'-Phosphopantothenoyl-L-cysteine <=> Pantetheine 4'-phosphate + CO2 (R03269, EC 4.1.1.36). Catalysed by phosphopantothenoylcysteine decarboxylase: Smp_027210.
  Pantetheine 4'-phosphate <=> Dephospho-CoA. ATP + Pantetheine 4'-phosphate <=> Diphosphate + Dephospho-CoA (R03035, EC 2.7.7.3). Catalysed by phosphopantetheine adenylyltransferase / dephospho-CoA kinase: Smp_149950.
  D-4'-Phosphopantothenate => (R)-4'-Phosphopantothenoyl-L-cysteine. ATP + D-4'-Phosphopantothenate + L-Cysteine <=> AMP + Diphosphate + (R)-4'-Phosphopantothenoyl-L-cysteine (R04230, EC 6.3.2.51). Catalysed by phosphopantothenate---cysteine ligase (ATP): Smp_131090.
  Dephospho-CoA => CoA. ATP + Dephospho-CoA <=> ADP + CoA (R00130, EC 2.7.1.24). Catalysed by phosphopantetheine adenylyltransferase / dephospho-CoA kinase: Smp_149950.
  3-Aminopropanal => beta-Alanine. 3-Aminopropanal + NAD+ + H2O <=> beta-Alanine + NADH + H+ (R00904, EC 1.2.1.3). Catalysed by aldehyde dehydrogenase (NAD+): Smp_050390, Smp_022960, Smp_172730.
  CoA + Apo-[acyl-carrier protein] => Acyl-carrier protein + Adenosine 3',5'-bisphosphate. CoA + Apo-[acyl-carrier protein] <=> Adenosine 3',5'-bisphosphate + Acyl-carrier protein (R01625, EC 2.7.8.-). Catalysed by 4'-phosphopantetheinyl transferase: Smp_063390.

Name of this pathway: Pantothenate and CoA biosynthesis - Schistosoma mansoni
KEGG pathway smm00770
Class: Metabolism > Metabolism of cofactors and vitamins
